# One carbon pool by folate - Bacillus selenitireducens
KEGG pathway bse00670
Organism: Bacillus selenitireducens (Prokaryotes > Bacteria > Bacilli > Salisediminibacterium)
Derived from the reference map by orthology, which does not show that the pathway is active here.
Class: Metabolism > Metabolism of cofactors and vitamins

## C1-unit interconversion, prokaryotes (module M00140, complete in this genome)
(1) Tetrahydrofolate <=> 5,10-Methylenetetrahydrofolate. 5,10-Methylenetetrahydrofolate + Glycine + H2O <=> Tetrahydrofolate + L-Serine (R00945, EC 2.1.2.1). Catalysed by glycine hydroxymethyltransferase: Bsel_3163.
(2) 5,10-Methylenetetrahydrofolate <=> 5,10-Methenyltetrahydrofolate. 5,10-Methylenetetrahydrofolate + NADP+ <=> 5,10-Methenyltetrahydrofolate + NADPH (R01220, EC 1.5.1.5). Catalysed by methylenetetrahydrofolate dehydrogenase (NADP+) / methenyltetrahydrofolate cyclohydrolase: Bsel_2269.
(3) 5,10-Methenyltetrahydrofolate <=> 10-Formyltetrahydrofolate. 5,10-Methenyltetrahydrofolate + H2O <=> 10-Formyltetrahydrofolate + H+ (R01655, EC 3.5.4.9). Catalysed by methylenetetrahydrofolate dehydrogenase (NADP+) / methenyltetrahydrofolate cyclohydrolase: Bsel_2269.
(4) 10-Formyltetrahydrofolate <=> Tetrahydrofolate. Tetrahydrofolate + Formate + ATP <=> ADP + Orthophosphate + 10-Formyltetrahydrofolate (R00943, EC 6.3.4.3). Catalysed by formate--tetrahydrofolate ligase: Bsel_2156.

## Betaine biosynthesis, choline => betaine (module M00555, complete in this genome)
(1) Choline => Betaine aldehyde. Choline + Acceptor <=> Betaine aldehyde + Reduced acceptor (R01025, EC 1.1.99.1). Catalysed by choline dehydrogenase: Bsel_0165.
(2) Betaine aldehyde => Betaine. Betaine aldehyde + NAD+ + H2O <=> Betaine + NADH + 2 H+ (R02565, EC 1.2.1.8). Catalysed by betaine-aldehyde dehydrogenase: Bsel_0170. Alternatively: Betaine aldehyde + NADP+ + H2O <=> Betaine + NADPH + 2 H+ (R02566, EC 1.2.1.8). Catalysed by betaine-aldehyde dehydrogenase: Bsel_0170.

## Further reactions
Betaine => N,N-Dimethylglycine. Betaine + L-Homocysteine <=> N,N-Dimethylglycine + L-Methionine (R02821, EC 2.1.1.5). Catalysed by betaine-homocysteine S-methyltransferase: Bsel_2622.
L-Methionine => S-Adenosyl-L-methionine. Orthophosphate + Diphosphate + S-Adenosyl-L-methionine <=> ATP + L-Methionine + H2O (R00177, EC 2.5.1.6). Catalysed by S-adenosylmethionine synthetase: Bsel_1229.
5-Methyltetrahydrofolate <=> Tetrahydrofolate. 5-Methyltetrahydrofolate + L-Homocysteine <=> Tetrahydrofolate + L-Methionine (R00946, EC 2.1.1.13). Catalysed by 5-methyltetrahydrofolate--homocysteine methyltransferase: Bsel_0486.
Tetrahydrofolate <=> 5,10-Methylenetetrahydrofolate. [Protein]-S8-aminomethyldihydrolipoyllysine + Tetrahydrofolate <=> Dihydrolipoylprotein + 5,10-Methylenetetrahydrofolate + Ammonia (R04125, EC 2.1.2.10). Catalysed by glycine cleavage system T protein (aminomethyltransferase): Bsel_2287.
5,10-Methylenetetrahydrofolate <=> Dihydrofolate. dUMP + 5,10-Methylenetetrahydrofolate <=> Dihydrofolate + dTMP (R02101, EC 2.1.1.45). Catalysed by thymidylate synthase: Bsel_1162.
Dihydrofolate <=> Tetrahydrofolate. Tetrahydrofolate + NAD+ <=> Dihydrofolate + NADH + H+ (R00936, EC 1.5.1.3). Catalysed by dihydrofolate reductase: Bsel_1163.
Dihydrofolate <=> Tetrahydrofolate. Tetrahydrofolate + NADP+ <=> Dihydrofolate + NADPH + H+ (R00939, EC 1.5.1.3). Catalysed by dihydrofolate reductase: Bsel_1163.
5,10-Methenyltetrahydrofolate => Folinic acid. Folinic acid <=> 5,10-Methenyltetrahydrofolate + H2O (R02300, EC 2.1.2.10). Catalysed by glycine cleavage system T protein (aminomethyltransferase): Bsel_2287.
Folinic acid => 5,10-Methenyltetrahydrofolate. ATP + Folinic acid + H+ <=> ADP + Orthophosphate + 5,10-Methenyltetrahydrofolate (R02301, EC 6.3.3.2). Catalysed by 5-formyltetrahydrofolate cyclo-ligase: Bsel_2313.
5,10-Methenyltetrahydrofolate => Tetrahydrofolate. 5'-Phosphoribosylglycinamide + 5,10-Methenyltetrahydrofolate + H2O <=> 5'-Phosphoribosyl-N-formylglycinamide + Tetrahydrofolate (R04326, EC 2.1.2.2). Catalysed by phosphoribosylglycinamide formyltransferase 1: Bsel_0697.
10-Formyltetrahydrofolate <=> Tetrahydrofolate. 10-Formyltetrahydrofolate + 5'-Phosphoribosylglycinamide <=> Tetrahydrofolate + 5'-Phosphoribosyl-N-formylglycinamide (R04325, EC 2.1.2.2). Catalysed by phosphoribosylglycinamide formyltransferase 1: Bsel_0697.
10-Formyltetrahydrofolate <=> Tetrahydrofolate. 10-Formyltetrahydrofolate + 1-(5'-Phosphoribosyl)-5-amino-4-imidazolecarboxamide <=> Tetrahydrofolate + 1-(5'-Phosphoribosyl)-5-formamido-4-imidazolecarboxamide (R04560, EC 2.1.2.3). Catalysed by phosphoribosylaminoimidazolecarboxamide formyltransferase / IMP cyclohydrolase: Bsel_0698.
Folate => Tetrahydrofolate. Tetrahydrofolate + 2 NAD+ <=> Folate + 2 NADH + 2 H+ (R00937, EC 1.5.1.3). Catalysed by dihydrofolate reductase: Bsel_1163.
Folate => Tetrahydrofolate. Tetrahydrofolate + 2 NADP+ <=> Folate + 2 NADPH + 2 H+ (R00940, EC 1.5.1.3). Catalysed by dihydrofolate reductase: Bsel_1163.
Folate <=> Dihydrofolate. Dihydrofolate + NAD+ <=> Folate + NADH + H+ (R02235, EC 1.5.1.3). Catalysed by dihydrofolate reductase: Bsel_1163.
Folate <=> Dihydrofolate. Dihydrofolate + NADP+ <=> Folate + NADPH + H+ (R02236, EC 1.5.1.3). Catalysed by dihydrofolate reductase: Bsel_1163.

## Other genes on the map
Bsel_2286: Glycine dehydrogenase (decarboxylating) [K00282; EC 1.4.4.2]
Bsel_2285: Glycine dehydrogenase (decarboxylating) [K00283; EC 1.4.4.2]
Bsel_1605: dihydrolipoamide dehydrogenase [K00382; EC 1.8.1.4]
Bsel_2254: dihydrolipoamide dehydrogenase [K00382; EC 1.8.1.4]
Bsel_1145: glycine cleavage system H protein [K02437]

## Modules complete in this genome
C1-unit interconversion, prokaryotes (M00140)
Betaine biosynthesis, choline => betaine (M00555)
Glycine cleavage system (M00621)
